Molybdopterin biosynthesis in Aphanothece hegewaldii CCALA 016

Class: Cofactor biosynthesis. Proteins placed by automatic annotation (unreviewed entries).

Member: molybdopterin molybdotransferase (EC 2.10.1.1). Genes: C7H19_16380 (A0A2T1LVH0)
  adenylyl-molybdopterin + molybdate = Mo-molybdopterin + AMP + H(+) [RHEA:35047]
Member: GTP 3',8-cyclase (EC 4.1.99.22). Genes: moaA (C7H19_17690, A0A2T1LUK1)
  GTP + AH2 + S-adenosyl-L-methionine = (8S)-3',8-cyclo-7,8-dihydroguanosine 5'-triphosphate + 5'-deoxyadenosine + L-methionine + A + H(+) [RHEA:49576]
Member: cyclic pyranopterin monophosphate synthase (EC 4.6.1.17). Genes: moaC (C7H19_01235, A0A2T1M3M0)
  (8S)-3',8-cyclo-7,8-dihydroguanosine 5'-triphosphate = cyclic pyranopterin phosphate + diphosphate [RHEA:49580]
Other members. Genes: C7H19_12395 (A0A2T1LXC5), C7H19_12880 (A0A2T1LXD4)
